# Secondary metabolism > terpenoids > isoprenyl diphosphate biosynthesis

Organism: Lotus japonicus
Source: MapMan bin assignment (MapMan store resource 543)

Secondary metabolism > terpenoids > isoprenyl diphosphate biosynthesis > geranyl diphosphate synthase complex (3):
- lotjagi2g1v0394000
- lotjagi4g1v0357300
- lotjagi4g1v0115200

Secondary metabolism > terpenoids > isoprenyl diphosphate biosynthesis > farnesyl diphosphate synthase (1):
lotjagi6g1v0281600

Secondary metabolism > terpenoids > isoprenyl diphosphate biosynthesis > isoprenyl diphosphate synthase (IDS) (3):
lotjagi4g1v0357300 lotjagi2g1v0394000 lotjagi4g1v0115200

Identifier: 9.1.3
Parent bin: Secondary metabolism > terpenoids
Child terms with annotated genes: Secondary metabolism > terpenoids > isoprenyl diphosphate biosynthesis > geranyl diphosphate synthase complex (3); Secondary metabolism > terpenoids > isoprenyl diphosphate biosynthesis > farnesyl diphosphate synthase (1); Secondary metabolism > terpenoids > isoprenyl diphosphate biosynthesis > isoprenyl diphosphate synthase (IDS) (3)
